EMBL GEMs Rubinisphaera brasiliensis DSM 5305: Threonine and Lysine Metabolism
Organism: Rubinisphaera brasiliensis DSM 5305
12 reactions and 15 genes.
The model file names no subsystems; reactions are grouped by the subsystem or pathway that their identifiers have in BiGG, VMH, KEGG or MetaCyc, so a group may be only a fragment of its pathway.

1. Aspartate kinase (ASPK), EC 2.7.2.4
   L-Aspartate + ATP <-> 4-Phospho-L-aspartate + ADP  (cytosol)
   Genes: WP_013629877.1

2. Aspartate-semialdehyde dehydrogenase (ASAD), EC 1.2.1.11
   L-Aspartate 4-semialdehyde + NADP+ + Phosphate <-> 4-Phospho-L-aspartate + H+ + NADPH  (cytosol)
   Genes: WP_013629799.1

3. L-allo-threonine dehydrogenase (ATHRDHr), EC 1.1.1.381
   L-Allo-threonine + NADP+ <-> L-2-Amino-3-oxobutanoate + H+ + NADPH  (cytosol)
   Genes: WP_013628608.1 or WP_013630935.1

4. Homoserine dehydrogenase (NADPH) (HSDy), EC 1.1.1.3
   L-Homoserine + NADP+ <-> L-Aspartate 4-semialdehyde + H+ + NADPH  (cytosol)
   Genes: WP_013627705.1

5. Dihydrodipicolinate synthase (DHDPS)
   L-Aspartate 4-semialdehyde + Pyruvate -> 2,3-Dihydrodipicolinate + H+ + 2 H2O  (cytosol)
   Genes: WP_013628734.1 or WP_013630509.1

6. Dihydrodipicolinate reductase (NADPH) (DHDPRy), EC 1.3.1.26
   2,3-Dihydrodipicolinate + H+ + NADPH -> NADP+ + 2,3,4,5-Tetrahydrodipicolinate  (cytosol)
   Genes: WP_013629838.1

7. Tetrahydrodipicolinate succinylase (THDPS), EC 2.3.1.117
   H2O + Succinyl-CoA + 2,3,4,5-Tetrahydrodipicolinate -> CoA + N-Succinyl-2-L-amino-6-oxoheptanedioate  (cytosol)
   Genes: WP_013627954.1 or WP_013627961.1

8. Succinyldiaminopimelate transaminase (SDPTA), EC 2.6.1.17
   2-Oxoglutarate + N-Succinyl-LL-2,6-diaminoheptanedioate <-> L-Glutamate + N-Succinyl-2-L-amino-6-oxoheptanedioate  (cytosol)
   Genes: WP_081460564.1

9. Succinyl-diaminopimelate desuccinylase (SDPDS), EC 3.5.1.18
   H2O + N-Succinyl-LL-2,6-diaminoheptanedioate -> LL-2,6-Diaminoheptanedioate + Succinate  (cytosol)
   Genes: WP_013630606.1

10. Diaminopimelate epimerase (DAPE), EC 5.1.1.7
   LL-2,6-Diaminoheptanedioate <-> Meso-2,6-Diaminoheptanedioate  (cytosol)
   Genes: WP_013630913.1

11. Diaminopimelate decarboxylase (DAPDC), EC 4.1.1.20
   Meso-2,6-Diaminoheptanedioate + H+ -> CO2 + L-Lysine  (cytosol)
   Genes: WP_013631003.1

12. Threonine synthase (THRS), EC 4.2.3.1
   H2O + O-Phospho-L-homoserine -> Phosphate + L-Threonine  (cytosol)
   Genes: WP_013628856.1